AGORA2 Timonella senegalensis JC301: Alanine and aspartate metabolism
Organism: Timonella senegalensis JC301
7 reactions and 6 genes.

reaction | equation | compartment | EC | gene rule | PMID
ALAD_R: Alanine dehydrogenase (EC 1.4.1.1) | L-alanine + Water + Nicotinamide adenine dinucleotide <=> proton + Nicotinamide adenine dinucleotide - reduced + Ammonium + Pyruvate | cytosol | 1.4.1.1 | HGSM_RS05175 | -
ALAR: Alanine Racemase | L-alanine <=> D-alanine | cytosol | 5.1.1.1 | HGSM_RS00225 | -
ALAALA: D-alanine--D-alanine ligase (EC 6.3.2.4) | 2 D-alanine + ATP => ADP + D-Alanyl-D-alanine + proton + hydrogenphosphate | cytosol | 6.3.2.4 | - | -
ARGSS: Argininosuccinate Synthase | L-aspartate + ATP + L-citrulline => AMP + N(omega)-(L-Arginino)succinate + proton + Diphosphate | cytosol | 6.3.4.5 | HGSM_RS10585 | -
ARGSL: Argininosuccinate Lyase | N(omega)-(L-Arginino)succinate <=> L-arginine + Fumarate | cytosol | 4.3.2.1 | HGSM_RS10590 | -
ASPT: L-aspartase | L-aspartate => Fumarate + Ammonium | cytosol | 4.3.1.1 | HGSM_RS07585 | -
ASPTA: Aspartate Transaminase | 2-Oxoglutarate + L-aspartate <=> L-glutamate + Oxaloacetate | cytosol | 2.6.1.1 | HGSM_RS03240 | -